7-cyano-7-deazaguanine biosynthesis in Novosphingobium chloroacetimidivorans

Class: Purine metabolism. Proteins placed by automatic annotation (unreviewed entries).

Member: 7-carboxy-7-deazaguanine synthase (EC 4.3.99.3). Genes: queE (HNO88_004324, A0A7W7NXR9)
  6-carboxy-5,6,7,8-tetrahydropterin + H(+) = 7-carboxy-7-carbaguanine + NH4(+) [RHEA:27974]
Member: 7-cyano-7-deazaguanine synthase (EC 6.3.4.20). Genes: queC (HNO88_003377, A0A7W7KBZ1)
  7-carboxy-7-carbaguanine + NH4(+) + 2 ATP = 7-cyano-7-carbaguanine + 2 AMP + 2 diphosphate + 2 H(+) [RHEA:27982]
